Clusters of the STRING functional association network
Organism: Streptomyces sclerotialus

Fatty acid synthase activity: GCA_000720555_00885; GCA_000720555_00887; GCA_000720555_03595; GCA_000720555_04295; GCA_000720555_04296; GCA_000720555_04298; GCA_000720555_04560; GCA_000720555_04561; GCA_000720555_05272; GCA_000720555_05359; GCA_000720555_05943
Fatty acid biosynthesis, and Acyl transferase domain: GCA_000720555_00885; GCA_000720555_04295; GCA_000720555_04296; GCA_000720555_04298; GCA_000720555_04560; GCA_000720555_05943
Carboxyl transferase domain, and Atrazine degradation: GCA_000720555_00309; GCA_000720555_00311; GCA_000720555_01047; GCA_000720555_01341; GCA_000720555_01342; GCA_000720555_01776; GCA_000720555_05426; GCA_000720555_05934; GCA_000720555_05946; GCA_000720555_06458; GCA_000720555_06459; GCA_000720555_06815; GCA_000720555_07133
Atrazine degradation, and Biotin/lipoate A/B protein ligase family: GCA_000720555_01047; GCA_000720555_01341; GCA_000720555_01342; GCA_000720555_05934; GCA_000720555_06458; GCA_000720555_07133
KR domain, and Sulfate permease family: GCA_000720555_00356; GCA_000720555_00365; GCA_000720555_00659; GCA_000720555_00727; GCA_000720555_00748; GCA_000720555_01125; GCA_000720555_01575; GCA_000720555_01872; GCA_000720555_01988; GCA_000720555_02322; GCA_000720555_02667; GCA_000720555_02767; GCA_000720555_03414; GCA_000720555_03445; GCA_000720555_03958; GCA_000720555_03984; GCA_000720555_04878; GCA_000720555_05114; GCA_000720555_05200; GCA_000720555_05365; GCA_000720555_05763; GCA_000720555_05824; GCA_000720555_06242; GCA_000720555_07154; GCA_000720555_07173; GCA_000720555_07174; GCA_000720555_07177
KR domain, and Sulfate permease family: GCA_000720555_00356; GCA_000720555_00365; GCA_000720555_00727; GCA_000720555_00748; GCA_000720555_01575; GCA_000720555_01872; GCA_000720555_01988; GCA_000720555_02322; GCA_000720555_02667; GCA_000720555_03414; GCA_000720555_03445; GCA_000720555_03958; GCA_000720555_03984; GCA_000720555_04878; GCA_000720555_05200; GCA_000720555_05365; GCA_000720555_05763; GCA_000720555_05824; GCA_000720555_06242; GCA_000720555_07154; GCA_000720555_07173; GCA_000720555_07174
Sulfate permease family, and KR domain: GCA_000720555_00356; GCA_000720555_01575; GCA_000720555_01872; GCA_000720555_02322; GCA_000720555_03414; GCA_000720555_03445; GCA_000720555_04878; GCA_000720555_05200; GCA_000720555_05365; GCA_000720555_05763; GCA_000720555_05824; GCA_000720555_07154; GCA_000720555_07174
Sulfate permease family, and Toll-like Receptor Cascades: GCA_000720555_01575; GCA_000720555_03414; GCA_000720555_03445; GCA_000720555_05365; GCA_000720555_07154
KR domain: GCA_000720555_00365; GCA_000720555_00727; GCA_000720555_02667; GCA_000720555_03984; GCA_000720555_07173
Carboxylesterase family, and Peptidase family M28: GCA_000720555_00778; GCA_000720555_02678; GCA_000720555_02770; GCA_000720555_05210; GCA_000720555_06014
Biosynthesis of type II polyketide backbone, and Biosynthesis of type II polyketide products: GCA_000720555_05938; GCA_000720555_05939; GCA_000720555_05940; GCA_000720555_05941; GCA_000720555_05942; GCA_000720555_05944; GCA_000720555_05945
Zinc-binding dehydrogenase: GCA_000720555_00426; GCA_000720555_00697; GCA_000720555_01871; GCA_000720555_05548; GCA_000720555_06074; GCA_000720555_06448
Mixed, incl. seryl-tRNA aminoacylation, and Cellular response to hypoxia: GCA_000720555_01759; GCA_000720555_01760; GCA_000720555_01761; GCA_000720555_01762; GCA_000720555_01763; GCA_000720555_01764
Oxidoreductase activity, acting on NAD(P)H, quinone or similar compound as acceptor, and NmrA-like family: GCA_000720555_00425; GCA_000720555_00761; GCA_000720555_00886; GCA_000720555_00945; GCA_000720555_01485; GCA_000720555_01557; GCA_000720555_01821; GCA_000720555_02303; GCA_000720555_02616; GCA_000720555_02735; GCA_000720555_02883; GCA_000720555_03028; GCA_000720555_03696; GCA_000720555_04614; GCA_000720555_04967; GCA_000720555_04968; GCA_000720555_04969; GCA_000720555_04970; GCA_000720555_04971; GCA_000720555_04972; GCA_000720555_04973; GCA_000720555_04974; GCA_000720555_04975; GCA_000720555_04976; GCA_000720555_04992; GCA_000720555_04993; GCA_000720555_04994; GCA_000720555_04995; GCA_000720555_04996; GCA_000720555_04997; GCA_000720555_04998; GCA_000720555_04999; GCA_000720555_05000; GCA_000720555_05001; GCA_000720555_05002; GCA_000720555_05003; GCA_000720555_05004; GCA_000720555_05005; GCA_000720555_05358; GCA_000720555_05654; GCA_000720555_05827; GCA_000720555_05937; GCA_000720555_06480; GCA_000720555_06678; GCA_000720555_07041; GCA_000720555_07111
Oxidoreductase activity, acting on NAD(P)H, quinone or similar compound as acceptor, and NmrA-like family: GCA_000720555_00761; GCA_000720555_00945; GCA_000720555_01557; GCA_000720555_02303; GCA_000720555_02616; GCA_000720555_02735; GCA_000720555_02883; GCA_000720555_03028; GCA_000720555_03696; GCA_000720555_04967; GCA_000720555_04968; GCA_000720555_04969; GCA_000720555_04970; GCA_000720555_04971; GCA_000720555_04972; GCA_000720555_04973; GCA_000720555_04974; GCA_000720555_04975; GCA_000720555_04976; GCA_000720555_04992; GCA_000720555_04993; GCA_000720555_04994; GCA_000720555_04995; GCA_000720555_04996; GCA_000720555_04997; GCA_000720555_04998; GCA_000720555_04999; GCA_000720555_05000; GCA_000720555_05001; GCA_000720555_05002; GCA_000720555_05003; GCA_000720555_05004; GCA_000720555_05005; GCA_000720555_05358; GCA_000720555_05654; GCA_000720555_05827; GCA_000720555_06480; GCA_000720555_07041; GCA_000720555_07111
NADH dehydrogenase (quinone) activity, and NADH dehydrogenase: GCA_000720555_01557; GCA_000720555_02303; GCA_000720555_02616; GCA_000720555_02883; GCA_000720555_03028; GCA_000720555_03696; GCA_000720555_04967; GCA_000720555_04968; GCA_000720555_04969; GCA_000720555_04970; GCA_000720555_04971; GCA_000720555_04972; GCA_000720555_04973; GCA_000720555_04974; GCA_000720555_04975; GCA_000720555_04976; GCA_000720555_04992; GCA_000720555_04993; GCA_000720555_04994; GCA_000720555_04995; GCA_000720555_04996; GCA_000720555_04997; GCA_000720555_04998; GCA_000720555_04999; GCA_000720555_05000; GCA_000720555_05001; GCA_000720555_05002; GCA_000720555_05003; GCA_000720555_05004; GCA_000720555_05005; GCA_000720555_05654; GCA_000720555_05827; GCA_000720555_06480; GCA_000720555_07041
Small ribosomal subunit, and Translation regulation: GCA_000720555_03048; GCA_000720555_03504; GCA_000720555_04897; GCA_000720555_04925; GCA_000720555_04933; GCA_000720555_04940; GCA_000720555_04945; GCA_000720555_06542; GCA_000720555_06926; GCA_000720555_06996; GCA_000720555_07100
NADH dehydrogenase (quinone) activity: GCA_000720555_02883; GCA_000720555_03028; GCA_000720555_03696; GCA_000720555_04967; GCA_000720555_04968; GCA_000720555_04969; GCA_000720555_04970; GCA_000720555_04971; GCA_000720555_04972; GCA_000720555_04973; GCA_000720555_04974; GCA_000720555_04975; GCA_000720555_04976; GCA_000720555_04992; GCA_000720555_04993; GCA_000720555_04994; GCA_000720555_04995; GCA_000720555_04996; GCA_000720555_04997; GCA_000720555_04998; GCA_000720555_04999; GCA_000720555_05000; GCA_000720555_05001; GCA_000720555_05002; GCA_000720555_05003; GCA_000720555_05004; GCA_000720555_05005; GCA_000720555_05654; GCA_000720555_05827
NADH dehydrogenase (quinone) activity: GCA_000720555_03028; GCA_000720555_04967; GCA_000720555_04968; GCA_000720555_04969; GCA_000720555_04970; GCA_000720555_04971; GCA_000720555_04972; GCA_000720555_04973; GCA_000720555_04974; GCA_000720555_04975; GCA_000720555_04976; GCA_000720555_04992; GCA_000720555_04993; GCA_000720555_04994; GCA_000720555_04995; GCA_000720555_04996; GCA_000720555_04997; GCA_000720555_04998; GCA_000720555_05000; GCA_000720555_05001; GCA_000720555_05002; GCA_000720555_05004; GCA_000720555_05654; GCA_000720555_05827
NADH dehydrogenase (quinone) activity: GCA_000720555_04967; GCA_000720555_04969; GCA_000720555_04970; GCA_000720555_04971; GCA_000720555_04972; GCA_000720555_04974; GCA_000720555_04976; GCA_000720555_04993; GCA_000720555_04998; GCA_000720555_05002; GCA_000720555_05004
Mixed, incl. Ribosomal protein S4/S9 N-terminal domain, and Large ribosomal subunit rRNA binding: GCA_000720555_03504; GCA_000720555_04897; GCA_000720555_04925; GCA_000720555_04933; GCA_000720555_04945; GCA_000720555_06926
NADH dehydrogenase (ubiquinone) activity, and NADH dehydrogenase: GCA_000720555_04968; GCA_000720555_04973; GCA_000720555_04975; GCA_000720555_04994; GCA_000720555_04995; GCA_000720555_04996; GCA_000720555_05001; GCA_000720555_05654
Cytochrome-c oxidase activity, and Oxidoreductase activity, acting on diphenols and related substances as donors: GCA_000720555_00040; GCA_000720555_00918; GCA_000720555_00919; GCA_000720555_01118; GCA_000720555_01430; GCA_000720555_01682; GCA_000720555_01683; GCA_000720555_01684; GCA_000720555_03692; GCA_000720555_03693; GCA_000720555_03694; GCA_000720555_03697; GCA_000720555_03698; GCA_000720555_03699; GCA_000720555_03700; GCA_000720555_04450; GCA_000720555_04451; GCA_000720555_04646; GCA_000720555_04648; GCA_000720555_04669; GCA_000720555_06892; GCA_000720555_07005
Cytochrome-c oxidase activity, and Ubiquinol-cytochrome-c reductase activity: GCA_000720555_01430; GCA_000720555_01682; GCA_000720555_01683; GCA_000720555_01684; GCA_000720555_03692; GCA_000720555_03693; GCA_000720555_03694; GCA_000720555_03698; GCA_000720555_03699; GCA_000720555_03700
Ubiquinol-cytochrome-c reductase activity, and Cytochrome c oxidase subunit IV: GCA_000720555_01682; GCA_000720555_01683; GCA_000720555_03698; GCA_000720555_03699; GCA_000720555_03700
Mixed, incl. Peptidase M16 inactive domain, and Heme biosynthesis: GCA_000720555_00918; GCA_000720555_00919; GCA_000720555_04450; GCA_000720555_04451; GCA_000720555_04646; GCA_000720555_04648; GCA_000720555_04669
Mixed, incl. Fatty acid biosynthesis, and Quercetin 2,3-dioxygenase activity: GCA_000720555_04293; GCA_000720555_04294; GCA_000720555_04297; GCA_000720555_04891; GCA_000720555_04893; GCA_000720555_04895
Mixed, incl. 3-hydroxyacyl-CoA dehydratase activity, and Amidohydrolase: GCA_000720555_00009; GCA_000720555_00010; GCA_000720555_00011; GCA_000720555_00012; GCA_000720555_00013; GCA_000720555_00014
Mixed, incl. D-Alanine metabolism, and NAD dependent epimerase/dehydratase family: GCA_000720555_04072; GCA_000720555_04073; GCA_000720555_04074; GCA_000720555_04075; GCA_000720555_04076
Mixed, incl. Alpha/beta hydrolase fold, and Arabinose-binding domain of AraC transcription regulator, N-term: GCA_000720555_00643; GCA_000720555_01007; GCA_000720555_01008; GCA_000720555_01009; GCA_000720555_03948; GCA_000720555_04821; GCA_000720555_04822; GCA_000720555_04823; GCA_000720555_04824; GCA_000720555_04825; GCA_000720555_04826; GCA_000720555_05212
Mixed, incl. Arabinose-binding domain of AraC transcription regulator, N-term, and N,N-dimethylaniline monooxygenase activity: GCA_000720555_04822; GCA_000720555_04823; GCA_000720555_04824; GCA_000720555_04825; GCA_000720555_04826
Mixed, incl. Biosynthesis of various secondary metabolites - part 1, and Arabinose-binding domain of AraC transcription regulator, N-term: GCA_000720555_00643; GCA_000720555_01007; GCA_000720555_01008; GCA_000720555_01009; GCA_000720555_03948
Mixed, incl. Phospholipid binding, and Nitronate monooxygenase activity: GCA_000720555_01607; GCA_000720555_01608; GCA_000720555_01611; GCA_000720555_04059; GCA_000720555_04061; GCA_000720555_04062
Citrate cycle (TCA cycle), and Malic enzyme activity: GCA_000720555_00348; GCA_000720555_00410; GCA_000720555_00750; GCA_000720555_00981; GCA_000720555_01214; GCA_000720555_01215; GCA_000720555_01216; GCA_000720555_01217; GCA_000720555_01246; GCA_000720555_01260; GCA_000720555_01261; GCA_000720555_01336; GCA_000720555_02491; GCA_000720555_02580; GCA_000720555_02953; GCA_000720555_03062; GCA_000720555_03178; GCA_000720555_03506; GCA_000720555_03670; GCA_000720555_03724; GCA_000720555_03805; GCA_000720555_03806; GCA_000720555_03807; GCA_000720555_03829; GCA_000720555_03990; GCA_000720555_03994; GCA_000720555_04081; GCA_000720555_04280; GCA_000720555_04396; GCA_000720555_04784; GCA_000720555_04812; GCA_000720555_04813; GCA_000720555_04872; GCA_000720555_04980; GCA_000720555_04981; GCA_000720555_05298; GCA_000720555_05574; GCA_000720555_05575; GCA_000720555_05576; GCA_000720555_05589; GCA_000720555_05590; GCA_000720555_05591; GCA_000720555_05803; GCA_000720555_05834; GCA_000720555_06054; GCA_000720555_06379; GCA_000720555_06382; GCA_000720555_06429; GCA_000720555_06505; GCA_000720555_07038; GCA_000720555_07039; GCA_000720555_07040; GCA_000720555_07130
Citrate cycle (TCA cycle), and Oxidoreductase activity, acting on the CH-NH2 group of donors, NAD or NADP as acceptor: GCA_000720555_00348; GCA_000720555_00981; GCA_000720555_01214; GCA_000720555_01215; GCA_000720555_01216; GCA_000720555_01217; GCA_000720555_01246; GCA_000720555_01260; GCA_000720555_01261; GCA_000720555_01336; GCA_000720555_02580; GCA_000720555_02953; GCA_000720555_03062; GCA_000720555_03178; GCA_000720555_03506; GCA_000720555_03805; GCA_000720555_03806; GCA_000720555_03807; GCA_000720555_03829; GCA_000720555_03990; GCA_000720555_04784; GCA_000720555_04812; GCA_000720555_04813; GCA_000720555_04872; GCA_000720555_04980; GCA_000720555_04981; GCA_000720555_06054; GCA_000720555_06379; GCA_000720555_06382; GCA_000720555_06429; GCA_000720555_06505
